Organism: Rhodotorula taiwanensis. Proteins placed by automatic annotation (unreviewed entries).

Other members. Genes: BMF94_3925 (A0A2S5B8J7), BMF94_1197 (A0A2S5BFM9), BMF94_0714 (A0A2S5BHG3)

Pathway: oxidative phosphorylation (energy metabolism) in Rhodotorula taiwanensis.
